Tetrahydrofolate biosynthesis in Mahella australiensis 50-1 BON

Class: Cofactor biosynthesis. Proteins placed by automatic annotation (unreviewed entries).

Sub-pathway: 2-amino-4-hydroxy-6-hydroxymethyl-7,8-dihydropteridine diphosphate from 7,8-dihydroneopterin triphosphate
Step 3 of 4: dihydroneopterin aldolase (EC 4.1.2.25). Genes: Mahau_1162 (F3ZVJ7)
  7,8-dihydroneopterin = 6-hydroxymethyl-7,8-dihydropterin + glycolaldehyde [RHEA:10540]
Step 4 of 4: 2-amino-4-hydroxy-6-hydroxymethyldihydropteridine diphosphokinase (EC 2.7.6.3). Genes: Mahau_1163 (F3ZVJ8)
  6-hydroxymethyl-7,8-dihydropterin + ATP = (7,8-dihydropterin-6-yl)methyl diphosphate + AMP + H(+) [RHEA:11412]

Sub-pathway: 7,8-dihydrofolate from 2-amino-4-hydroxy-6-hydroxymethyl-7,8-dihydropteridine diphosphate and 4-aminobenzoate
Step 1 of 2: dihydropteroate synthase (EC 2.5.1.15). Genes: Mahau_1161 (F3ZVJ6)
  (7,8-dihydropterin-6-yl)methyl diphosphate + 4-aminobenzoate = 7,8-dihydropteroate + diphosphate [RHEA:19949]
